KBase model GCF_000015265.1: Lipopolysaccharide biosynthesis
Organism: Nocardioides sp. JS614
16 reactions.
The model file names no subsystems; reactions are grouped by the subsystem or pathway that their identifiers have in BiGG, VMH, KEGG or MetaCyc, so a group may be only a fragment of its pathway.

1. (R)-3-Hydroxytetradecanoly-[acyl-carrier-protein]:UDP-N-acetyl-glucosamine 3-O-(3-hydroxytetradecanoyl)transferase, EC 2.3.1.129
   UDP-N-acetylglucosamine + H+ + HMA => UDP-3-O-(beta-hydroxymyristoyl)-N-acetylglucosamine + ACP  (cytosol)
   KEGG R04567

2. UDP-3-O-[(3R)-3-hydroxymyristoyl]-N-acetylglucosamine amidohydrolase, EC 3.5.1.108
   H2O + UDP-3-O-(beta-hydroxymyristoyl)-N-acetylglucosamine => Acetate + UDP-3-O-(beta-hydroxymyristoyl)-D-glucosamine  (cytosol)
   KEGG R04587

3. (3R)-3-hydroxymyristoyl-[acyl-carrier protein]:UDP-3-O-[(3R)-3-hydroxymyristoyl]-alpha-D-glucosamine N-acetyltransferase, EC 2.3.1.191
   UDP-3-O-(beta-hydroxymyristoyl)-D-glucosamine + HMA => UDP-2,3-bis(3-hydroxytetradecanoyl)glucosamine + ACP  (cytosol)
   KEGG R04550

4. UDP-2,3-bis(3-hydroxytetradecanoyl)glucosamine:2,3-bis-(3-hydroxytetradecanoyl)-alpha-D-glucosaminyl-1-phosphate 2,3-bis(3-hydroxytetradecanoyl)-glucosaminyltransferase, EC 2.4.1.182
   UDP-2,3-bis(3-hydroxytetradecanoyl)glucosamine + Lipid X => UDP + Lipid A disaccharide  (cytosol)
   KEGG R04606

5. ATP:2,3,2',3'-tetrakis(3-hydroxytetradecanoyl)-D-glucosaminyl-beta-D-1,6-glucosaminyl-alpha-phosphate 4-O'-phosphotransferase, EC 2.7.1.130
   ATP + Lipid A disaccharide => ADP + H+ + Lipid IV(A)  (cytosol)
   KEGG R04657

6. CMP-3-deoxy-D-manno-oct-2-ulosonate:lipid IVA 3-deoxy-D-manno-oct-2-ulosonate transferase, EC 2.4.99.12
   CMP-KDO + Lipid IV(A) => CMP + H+ + KDO-lipid IV(A)  (cytosol)
   KEGG R04658

7. CMP-3-deoxy-D-manno-oct-2-ulosonate:(KDO)-lipid IVA 3-deoxy-D-manno-oct-2-ulosonate transferase, EC 2.4.99.13
   CMP-KDO + KDO-lipid IV(A) => CMP + H+ + kdo2-lipid iva  (cytosol)
   KEGG R06285

8. Endotoxin Synthesis (lauroyl transferase), EC 2.3.1.-, 2.3.1.241
   kdo2-lipid iva + Dodecanoyl-ACP => Lauroyl-KDO2-lipid IV(A) + ACP  (cytosol)
   KEGG R05146

9. Endotoxin Synthesis (myristoyl transferase), EC 2.3.1.-
   Lauroyl-KDO2-lipid IV(A) + Myristoyl-ACP => kdo2-lipid a + ACP  (cytosol)
   KEGG R05075

10. UDP-2,3-bis[(3R)-3-hydroxymyristoyl]-alpha-D-glucosamine 2,3-bis[(3R)-3-hydroxymyristoyl]-beta-D-glucosaminyl 1-phosphate phosphohydrolase, EC 3.6.1.54
   H2O + UDP-2,3-bis(3-hydroxytetradecanoyl)glucosamine => 2 H+ + UMP + Lipid X  (cytosol)
   KEGG R04549

11. D-glycero-beta-D-manno-heptose-7-phosphate aldose-ketose-isomerase, EC 5.3.1.28
   Sedoheptulose7-phosphate => D-Glycero-D-manno-heptose7-phosphate  (cytosol)
   KEGG R09768

12. ATP:D-glycero-beta-D-manno-heptose 7-phosphate 1-phosphotransferase, EC 2.7.1.167
   ATP + D-Glycero-D-manno-heptose7-phosphate => ADP + H+ + D-Glycero-D-manno-heptose1-7-bisphosphate  (cytosol)
   KEGG R05646

13. D-glycero-beta-D-manno-heptose 1,7-bisphosphate 7-phosphohydrolase, EC 3.1.3.82
   H2O + D-Glycero-D-manno-heptose1-7-bisphosphate => Phosphate + D-Glycero-D-manno-heptose1-phosphate  (cytosol)
   KEGG R05647

14. ATP:D-glycero-beta-D-manno-heptose 1-phosphate adenylyltransferase, EC 2.7.7.70
   ATP + D-Glycero-D-manno-heptose1-phosphate => PPi + ADP-D-glycero-D-manno-heptose  (cytosol)
   KEGG R05644

15. ADP-D-glycero-D-manno-heptose 6-epimerase, EC 5.1.3.20
   ADP-D-glycero-D-manno-heptose => ADP-L-glycero-D-manno-heptose  (cytosol)
   KEGG R05176

16. CTP:3-deoxy-D-manno-octulosonate cytidylyltransferase, EC 2.7.7.38
   CTP + KDO => PPi + H+ + CMP-KDO  (cytosol)
   KEGG R03351